Organism: Rhinolophus ferrumequinum. Proteins placed by automatic annotation (unreviewed entries).

Sub-pathway: S-methyl-5-thio-alpha-D-ribose 1-phosphate from S-methyl-5'-thioadenosine (phosphorylase route)
Step 1 of 1: S-methyl-5'-thioadenosine phosphorylase (EC 2.4.2.28). Genes: MTAP (A0A671ED72)
  S-methyl-5'-thioadenosine + phosphate = 5-(methylsulfanyl)-alpha-D-ribose 1-phosphate + adenine [RHEA:11852]

Sub-pathway: L-methionine from S-methyl-5-thio-alpha-D-ribose 1-phosphate
Step 1 of 6: S-methyl-5-thioribose-1-phosphate isomerase (EC 5.3.1.23). Genes: MRI1 (A0A671EVE7)
  5-(methylsulfanyl)-alpha-D-ribose 1-phosphate = 5-(methylsulfanyl)-D-ribulose 1-phosphate [RHEA:19989]
Step 2 of 6: methylthioribulose 1-phosphate dehydratase (EC 4.2.1.109). Genes: APIP (A0A671E1I2)
  5-(methylsulfanyl)-D-ribulose 1-phosphate = 5-methylsulfanyl-2,3-dioxopentyl phosphate + H2O [RHEA:15549]
Step 3 of 6: acireductone synthase (EC 3.1.3.77). Genes: ENOPH1 (A0A671DN04)
  5-methylsulfanyl-2,3-dioxopentyl phosphate + H2O = 1,2-dihydroxy-5-(methylsulfanyl)pent-1-en-3-one + phosphate [RHEA:21700]
Step 5 of 6: acireductone dioxygenase (Ni(2+)-requiring) (EC 1.13.11.53); acireductone dioxygenase (Fe(2+)-requiring) (EC 1.13.11.54). Genes: ADI1 (A0A671F0V6)
  1,2-dihydroxy-5-(methylsulfanyl)pent-1-en-3-one + O2 = 3-(methylsulfanyl)propanoate + CO + formate + 2 H(+) [RHEA:14161]
  1,2-dihydroxy-5-(methylsulfanyl)pent-1-en-3-one + O2 = 4-methylsulfanyl-2-oxobutanoate + formate + 2 H(+) [RHEA:24504]

Pathway: L-methionine biosynthesis via salvage pathway (amino-acid biosynthesis) in Rhinolophus ferrumequinum.
